A KEGG organism pathway
Organism: Candidatus Blochmanniella chromaiodes (Prokaryotes > Bacteria > Enterobacteria > Blochmanniella)
Projected from a reference pathway through KEGG orthologs, so not all of it need apply to this organism.

Genes
- polA (BCHRO640_668): DNA polymerase I [K02335; EC 2.7.7.7]
- ligA (BCHRO640_539): DNA ligase [K01972; EC 6.5.1.2]

This pathway is Nucleotide excision repair - Candidatus Blochmanniella chromaiodes.
KEGG pathway bchr03420
Class: Genetic Information Processing > Replication and repair

Nucleotide excision repair (NER) is a mechanism to recognize and repair bulky DNA damage caused by compounds, environmental carcinogens, and exposure to UV-light. In humans hereditary defects in the NER pathway are linked to at least three diseases: xeroderma pigmentosum (XP), Cockayne syndrome (CS), and trichothiodystrophy (TTD). The repair of damaged DNA involves at least 30 polypeptides within two different sub-pathways of NER known as transcription-coupled repair (TCR-NER) and global genome repair (GGR-NER). TCR refers to the expedited repair of lesions located in the actively transcribed strand of genes by RNA polymerase II (RNAP II). In GGR-NER the first step of damage recognition involves XPC-hHR23B complex together with XPE complex (in prokaryotes, uvrAB complex). The following steps of GGR-NER and TCR-NER are similar.

Related pathways
- RNA polymerase
